Glycolysis/gluconeogenesis in Lactobacillus curvatus CRL 705
Subsystem of AGORA2 Lactobacillus curvatus CRL 705, a genome-scale metabolic model of Lactobacillus curvatus CRL 705, version 2.01. It holds 30 reactions and 35 genes.
Reactions are grouped by the subsystem they have in other AGORA2 strains.

1. 6-phospho-beta-glucosidase, EC 3.2.1.86
   Water + Salicin 6-phosphate → 2-(Hydroxymethyl)phenol + D-Glucose 6-phosphate  (cytoplasm)
   Genes: g.23895.CDS.1472 or g.23895.CDS.1830 or g.23895.CDS.1078 or g.23895.CDS.1411 or g.23895.CDS.1015
   MetaNetX MNXR68225

2. alpha-D-Glucose 6-phosphate ketol-isomerase, EC 5.3.1.9
   D-Glucose 6-phosphate ⇌ beta-D-glucose 6-phosphate  (cytoplasm)
   Genes: g.23895.CDS.114
   MetaNetX MNXR69084

3. beta-D-Glucose 6-phosphate ketol-isomerase, EC 5.3.1.9
   beta-D-glucose 6-phosphate ⇌ D-Fructose 6-phosphate  (cytoplasm)
   Genes: g.23895.CDS.114
   MetaNetX MNXR82946

4. Phosphofructokinase, EC 2.7.1.11
   ATP + D-Fructose 6-phosphate → ADP + D-Fructose 1,6-bisphosphate + proton  (cytoplasm)
   Genes: 1074451.3.933_22.peg
   MetaNetX MNXR102507

5. Fructose-Bisphosphate Aldolase, EC 4.1.2.13
   D-Fructose 1,6-bisphosphate ⇌ Dihydroxyacetone phosphate + Glyceraldehyde 3-phosphate  (cytoplasm)
   Genes: 1074451.3.1301_5.peg
   Rhea 14732; KEGG R01068; MetaNetX MNXR99459

6. Triose-Phosphate Isomerase, EC 5.3.1.1
   Dihydroxyacetone phosphate ⇌ Glyceraldehyde 3-phosphate  (cytoplasm)
   Genes: 1074451.3.1478_45.peg
   KEGG R01015; MetaNetX MNXR104918

7. Glyceraldehyde-3-Phosphate Dehydrogenase, EC 1.2.1.12, 1.2.1.59
   Glyceraldehyde 3-phosphate + Nicotinamide adenine dinucleotide + hydrogenphosphate ⇌ 3-Phospho-D-glyceroyl phosphate + proton + Nicotinamide adenine dinucleotide - reduced  (cytoplasm)
   Genes: 1074451.3.1480_11.peg
   Rhea 10303; KEGG R01061; MetaNetX MNXR100040

8. Acylphosphatase, EC 3.6.1.7
   3-Phospho-D-glyceroyl phosphate + Water → 3-Phospho-D-glycerate + proton + hydrogenphosphate  (cytoplasm)
   Genes: g.23895.CDS.166
   KEGG R01515; MetaNetX MNXR95410

9. Phosphoglycerate Kinase, EC 2.7.2.3
   3-Phospho-D-glycerate + ATP ⇌ 3-Phospho-D-glyceroyl phosphate + ADP  (cytoplasm)
   Genes: 1074451.3.1479_30.peg
   Rhea 14804; KEGG R01512; MetaNetX MNXR102538

10. Diphosphoglyceromutase, EC 5.4.2.4
   3-Phospho-D-glyceroyl phosphate ⇌ 2,3-bisphosphonato-D-glycerate(5-) + proton  (cytoplasm)
   Genes: g.23895.CDS.44
   MetaNetX MNXR97765

11. Phosphoglycerate Mutase, EC 5.4.2.1, 5.4.2.11, 5.4.2.12
   D-Glycerate 2-phosphate ⇌ 3-Phospho-D-glycerate  (cytoplasm)
   Genes: 1074451.3.1527_33.peg or 1074451.3.616_33.peg
   Rhea 15904; KEGG R01518; MetaNetX MNXR102547

12. Fructose-Bisphosphatase, EC 3.1.3.11
   D-Fructose 1,6-bisphosphate + Water → D-Fructose 6-phosphate + hydrogenphosphate  (cytoplasm)
   Genes: 1074451.3.709_9.peg
   MetaNetX MNXR99465

13. Glucose-6-Phosphate Isomerase, EC 5.3.1.9
   D-Glucose 6-phosphate ⇌ D-Fructose 6-phosphate  (cytoplasm)
   Genes: 1074451.3.258_27.peg
   MetaNetX MNXR102535

14. phosphoglucomutase, EC 5.4.2.2
   beta D-Glucose 1-phosphate ⇌ beta-D-glucose 6-phosphate  (cytoplasm)
   Genes: g.23895.CDS.415 or g.23895.CDS.415
   MetaNetX MNXR6562

15. Phosphoglucomutase, EC 5.4.2.2, 5.4.2.5, 5.4.2.8
   D-Glucose 1-phosphate ⇌ D-Glucose 6-phosphate  (cytoplasm)
   Genes: g.23895.CDS.415
   KEGG R08639; MetaNetX MNXR102548

16. Salicin 6 phosphate glucohydrolase, EC 3.2.1.86
   Water + Salicin 6-phosphate → 2-(Hydroxymethyl)phenol + beta-D-glucose 6-phosphate  (cytoplasm)
   Genes: g.23895.CDS.1015 or g.23895.CDS.1411 or g.23895.CDS.1078 or g.23895.CDS.1472 or g.23895.CDS.1830 or g.23895.CDS.1411 or g.23895.CDS.1015 or g.23895.CDS.1472 or g.23895.CDS.1830 or g.23895.CDS.1078
   MetaNetX MNXR54928

17. Arbutin 6-phosphate glucohydrolase, EC 3.2.1.86
   Arbutin 6-phosphate + Water → D-Glucose 6-phosphate + Hydroquinone  (cytoplasm)
   Genes: g.23895.CDS.1411 or g.23895.CDS.1015 or g.23895.CDS.1472 or g.23895.CDS.1830 or g.23895.CDS.1078
   MetaNetX MNXR80352

18. Arbutin 6-phosphate glucohydrolase, EC 3.2.1.86
   Arbutin 6-phosphate + Water → beta-D-glucose 6-phosphate + Hydroquinone  (cytoplasm)
   Genes: g.23895.CDS.1472 or g.23895.CDS.1830 or g.23895.CDS.1078 or g.23895.CDS.1411 or g.23895.CDS.1015 or g.23895.CDS.1015 or g.23895.CDS.1411 or g.23895.CDS.1078 or g.23895.CDS.1830 or g.23895.CDS.1472
   MetaNetX MNXR79708

19. alcohol dehydrogenase (ethanol), EC 1.1.1.1, 1.1.1.71
   Ethanol + Nicotinamide adenine dinucleotide ⇌ Acetaldehyde + proton + Nicotinamide adenine dinucleotide - reduced  (cytoplasm)
   Genes: g.23895.CDS.187 or g.23895.CDS.345 or g.23895.CDS.1219 or g.23895.CDS.254 or g.23895.CDS.86 or g.23895.CDS.254 or g.23895.CDS.1219 or g.23895.CDS.86 or g.23895.CDS.187 or g.23895.CDS.345
   Rhea 25293; KEGG R00754; MetaNetX MNXR95725

20. 6-phospho-beta-glucosidase, EC 3.2.1.86
   6-Phospho-beta-D-glucosyl-(1,4)-D-glucose + Water → D-Glucose 6-phosphate + D-glucose  (cytoplasm)
   Genes: g.23895.CDS.1830 or g.23895.CDS.1472 or g.23895.CDS.1078 or g.23895.CDS.1411 or g.23895.CDS.1015 or g.23895.CDS.1411 or g.23895.CDS.1015 or g.23895.CDS.1472 or g.23895.CDS.1830 or g.23895.CDS.1078
   MetaNetX MNXR93692

21. aldose 1-epimerase (glucose), reversible, EC 5.1.3.3
   beta D-glucose ⇌ D-glucose  (cytoplasm)
   Genes: g.23895.CDS.1286
   MetaNetX MNXR93728

22. Hexokinase (D-Glucose:ATP), EC 2.7.1.1, 2.7.1.2
   ATP + D-glucose → ADP + D-Glucose 6-phosphate + proton  (cytoplasm)
   Genes: g.23895.CDS.868
   Rhea 17828; KEGG R00299; MetaNetX MNXR100612

23. Enolase, EC 4.2.1.11
   D-Glycerate 2-phosphate ⇌ Water + Phosphoenolpyruvate  (cytoplasm)
   Genes: 1074451.3.1477_3.peg
   Rhea 10167; KEGG R00658; MetaNetX MNXR97932

24. Pyruvate Kinase, EC 2.7.1.40
   ADP + proton + Phosphoenolpyruvate → ATP + Pyruvate  (cytoplasm)
   Genes: 1074451.3.932_36.peg
   Rhea 18160; KEGG R00200; MetaNetX MNXR103371

25. L-Lactate Dehydrogenase, EC 1.1.1.27
   L-lactate + Nicotinamide adenine dinucleotide ⇌ proton + Nicotinamide adenine dinucleotide - reduced + Pyruvate  (cytoplasm)
   Genes: g.23895.CDS.1493 or g.23895.CDS.1493
   Rhea 23447; KEGG R00703; MetaNetX MNXR101040

26. fructose-1-phosphate kinase, EC 2.7.1.56
   ATP + D-Fructose 1-phosphate → ADP + D-Fructose 1,6-bisphosphate + proton  (cytoplasm)
   Genes: (g.23895.CDS.612 and g.23895.CDS.1677) or g.23895.CDS.1051
   MetaNetX MNXR2301

27. ATPD-glucose 6-phosphotransferase, EC 2.7.1.1
   ATP + beta D-glucose → ADP + beta-D-glucose 6-phosphate + proton  (cytoplasm)
   Genes: g.23895.CDS.868
   MetaNetX MNXR5673

28. pyruvate dehydrogenase (dihydrolipoamide) reversible, EC 2.3.1.12
   S-Acetyldihydrolipoamide + Coenzyme A ⇌ Acetyl-CoA + dihydrolipoamide  (cytoplasm)
   Genes: g.23895.CDS.1069
   MetaNetX MNXR55828

29. pyruvate dehydrogenase (dihydrolipoamide dehydrogenase), EC 1.8.1.4
   dihydrolipoamide + Nicotinamide adenine dinucleotide → proton + lipoamide + Nicotinamide adenine dinucleotide - reduced  (cytoplasm)
   Genes: g.23895.CDS.962
   MetaNetX MNXR55548

30. Phosphofructokinase, EC 2.7.1.11
   ATP + D-Tagatose 6-phosphate → ADP + proton + D-Tagatose 1,6-biphosphate  (cytoplasm)
   Genes: (g.23895.CDS.1677 and g.23895.CDS.612) or g.23895.CDS.312 or g.23895.CDS.1519 or g.23895.CDS.1051
   MetaNetX MNXR4173